AMP biosynthesis via de novo pathway in Micromonospora echinofusca

Class: Purine metabolism. Proteins placed by automatic annotation (unreviewed entries).

Sub-pathway: AMP from IMP
Step 1 of 2: adenylosuccinate synthase (EC 6.3.4.4). Genes: purA (GA0070610_5497, A0A1C5GH55), purA (GA0070610_5508, A0A1C5GH76)
  IMP + L-aspartate + GTP = N(6)-(1,2-dicarboxyethyl)-AMP + GDP + phosphate + 2 H(+) [RHEA:15753]
Step 2 of 2: adenylosuccinate lyase (EC 4.3.2.2). Genes: GA0070610_5488 (A0A1C5GH56)
  N(6)-(1,2-dicarboxyethyl)-AMP = fumarate + AMP [RHEA:16853]
  (2S)-2-[5-amino-1-(5-phospho-beta-D-ribosyl)imidazole-4-carboxamido]succinate = 5-amino-1-(5-phospho-beta-D-ribosyl)imidazole-4-carboxamide + fumarate [RHEA:23920]

Not placed at a step:
Other members. Genes: GA0070610_2935 (A0A1C5G9S3)
